One subsystem of AGORA2 Comamonas terrigena FDAARGOS 394 pRIID 98, a genome-scale metabolic model of Comamonas terrigena FDAARGOS 394 pRIID 98, version 2.01: 16 reactions and 16 genes.

- Citrate ⇌ cis-Aconitate + Water in the cytosol. aconitase (half-reaction A, Citrate hydro-lyase) (EC 4.2.1.3), encoded by CRM82_RS08745 or ((CRM82_RS08750 or CRM82_RS08745) and CRM82_RS08750).
- cis-Aconitate + Water ⇌ Isocitrate in the cytosol. aconitase (half-reaction B, Isocitrate hydro-lyase) (EC 4.2.1.3), encoded by CRM82_RS08745 or (CRM82_RS08750 and (CRM82_RS08745 or CRM82_RS08750)).
- Isocitrate → glyoxylate + Succinate in the cytosol. Isocitrate lyase (EC 4.1.3.1), encoded by CRM82_RS13290.
- Flavin adenine dinucleotide oxidized + Succinate ⇌ Flavin adenine dinucleotide reduced + Fumarate in the cytosol. succinate dehydrogenase (EC 1.3.5.2), encoded by CRM82_RS08715 or CRM82_RS08710 or (unknown gene and CRM82_RS08705 and CRM82_RS08700).
- Fumarate + Menaquinol 8 → Menaquinone 8 + Succinate in the cytosol. fumarate reductase (EC 1.3.99.1), encoded by CRM82_RS08705 or unknown genes and CRM82_RS08715 and unknown gene and CRM82_RS08710) or (CRM82_RS08700 and CRM82_RS08705).
- Ubiquinone-8 + Succinate → Fumarate + Ubiquinol-8 in the cytosol. succinate dehydrogenase (irreversible) (EC 1.3.5.2), encoded by CRM82_RS08705 or (unknown gene and CRM82_RS08710 and unknown gene and CRM82_RS08715 and unknown genes or (CRM82_RS08705 and CRM82_RS08700).
- 2-Demethylmenaquinol 8 + Fumarate → 2-Demethylmenaquinone 8 + Succinate in the cytosol. fumarate reductase (EC 1.3.99.1), encoded by CRM82_RS08705 or (unknown gene and CRM82_RS08715 and CRM82_RS08710 and unknown genes or (CRM82_RS08700 and CRM82_RS08705).
- ATP + Coenzyme A + Succinate ⇌ ADP + hydrogenphosphate + Succinyl-CoA in the cytosol. succinyl-CoA synthetase (ADP-forming) (EC 6.2.1.5), encoded by CRM82_RS02290 and CRM82_RS02285.
- dihydrolipoamide + Succinyl-CoA → S-Succinyldihydrolipoamide + Coenzyme A in the cytosol. succinyl-CoA:enzyme N6-(dihydrolipoyl)lysine S-succinyltransferase, irreversible, encoded by CRM82_RS14065.
- 3-Carboxy-1-hydroxypropyl-ThPP + lipoamide ⇌ S-Succinyldihydrolipoamide + Thiamine diphosphate in the cytosol. 3-Carboxy-1-hydroxypropyl-ThPP:lipoamide (EC 1.2.4.2), encoded by CRM82_RS14070.
- 2-Oxoglutarate + proton + Thiamine diphosphate → 3-Carboxy-1-hydroxypropyl-ThPP + Carbon dioxide in the cytosol. 2-oxoglutarate dehydrogenase (EC 1.2.4.2), encoded by CRM82_RS14070.
- Fumarate + Ubiquinol-8 → Ubiquinone-8 + Succinate in the cytosol. fumarate reductase (EC 1.3.99.1), no gene assigned.
- Fumarate + Water ⇌ L-malate in the cytosol. Fumarase (EC 4.2.1.2), encoded by CRM82_RS10195 or CRM82_RS10200.
- L-malate + Nicotinamide adenine dinucleotide ⇌ proton + Nicotinamide adenine dinucleotide - reduced + Oxaloacetate in the cytosol. Malate Dehydrogenase (EC 1.1.1.299, 1.1.1.37), encoded by CRM82_RS08725.
- Citrate + Coenzyme A + proton ⇌ Acetyl-CoA + Water + Oxaloacetate in the cytosol. Oxaloacetate synthase, reversible (EC 2.3.3.1, 2.3.3.3, 4.1.3.7), encoded by CRM82_RS08690 or CRM82_RS15645.
- Flavin adenine dinucleotide reduced + Ubiquinone-8 ⇌ Flavin adenine dinucleotide oxidized + Ubiquinol-8 in the cytosol. succinate dehyrdogenase (EC 1.3.99.1), encoded by (CRM82_RS08700 and CRM82_RS08705) or CRM82_RS08715 or CRM82_RS08710.

Genes: CRM82_RS14070, CRM82_RS08745, CRM82_RS08750, CRM82_RS08705, CRM82_RS08715, CRM82_RS08710, CRM82_RS08700, CRM82_RS10195, CRM82_RS10200, CRM82_RS13290, CRM82_RS08725, CRM82_RS08690, CRM82_RS15645, CRM82_RS02290, CRM82_RS02285, CRM82_RS14065

Subsystem: Citric acid cycle